Amino sugar and nucleotide sugar metabolism - Aliiglaciecola sp. LCG003
KEGG pathway alii00520
Organism: Aliiglaciecola sp. LCG003 (Prokaryotes > Bacteria > other Gammaproteobacteria > Aliiglaciecola)
Projected from a reference pathway through KEGG orthologs, so not all of it need apply to this organism.
Class: Metabolism > Glycan biosynthesis and metabolism

## UDP-MurNAc biosynthesis, Fru-6P => UDP-MurNAc (module M00995, complete in this genome)
Step 1: D-Fructose 6-phosphate => D-Glucosamine 6-phosphate. L-Glutamine + D-Fructose 6-phosphate <=> L-Glutamate + D-Glucosamine 6-phosphate (R00768, EC 2.6.1.16). Catalysed by glutamine---fructose-6-phosphate transaminase (isomerizing): glmS (QR722_18110).
Step 2: D-Glucosamine 6-phosphate <=> alpha-D-Glucosamine 1-phosphate. alpha-D-Glucosamine 1-phosphate <=> D-Glucosamine 6-phosphate (R02060, EC 5.4.2.10). Catalysed by phosphoglucosamine mutase: glmM (QR722_10565).
Step 3: alpha-D-Glucosamine 1-phosphate => N-Acetyl-alpha-D-glucosamine 1-phosphate. Acetyl-CoA + alpha-D-Glucosamine 1-phosphate <=> CoA + N-Acetyl-alpha-D-glucosamine 1-phosphate (R05332, EC 2.3.1.157). Catalysed by bifunctional UDP-N-acetylglucosamine pyrophosphorylase / glucosamine-1-phosphate N-acetyltransferase: glmU (QR722_18120).
Step 4: N-Acetyl-alpha-D-glucosamine 1-phosphate => UDP-N-acetyl-alpha-D-glucosamine. UTP + N-Acetyl-alpha-D-glucosamine 1-phosphate <=> Diphosphate + UDP-N-acetyl-alpha-D-glucosamine (R00416, EC 2.7.7.23). Catalysed by bifunctional UDP-N-acetylglucosamine pyrophosphorylase / glucosamine-1-phosphate N-acetyltransferase: glmU.
Step 5: UDP-N-acetyl-alpha-D-glucosamine => UDP-N-acetyl-3-(1-carboxyvinyl)-D-glucosamine. Phosphoenolpyruvate + UDP-N-acetyl-alpha-D-glucosamine <=> UDP-N-acetyl-3-(1-carboxyvinyl)-D-glucosamine + Orthophosphate (R00660, EC 2.5.1.7). Catalysed by UDP-N-acetylglucosamine 1-carboxyvinyltransferase: murA (QR722_16160).
Step 6: UDP-N-acetyl-3-(1-carboxyvinyl)-D-glucosamine => UDP-N-acetylmuramate. UDP-N-acetylmuramate + NAD+ <=> UDP-N-acetyl-3-(1-carboxyvinyl)-D-glucosamine + NADH + H+ (R03191, EC 1.3.1.98). Catalysed by UDP-N-acetylmuramate dehydrogenase: murB (QR722_16085). Alternatively: UDP-N-acetylmuramate + NADP+ <=> UDP-N-acetyl-3-(1-carboxyvinyl)-D-glucosamine + NADPH + H+ (R03192, EC 1.3.1.98). Catalysed by UDP-N-acetylmuramate dehydrogenase: murB.

## UDP-MurNAc biosynthesis, anhMurNAc => UDP-MurNAc (module M00996, complete in this genome)
Step 1: 1,6-Anhydro-N-acetyl-beta-muramate => N-Acetylmuramic acid 6-phosphate. ATP + 1,6-Anhydro-N-acetyl-beta-muramate + H2O <=> ADP + N-Acetylmuramic acid 6-phosphate (R12755, EC 2.7.1.170). Catalysed by anhydro-N-acetylmuramic acid kinase: QR722_16385.
Step 2: N-Acetylmuramic acid 6-phosphate => N-Acetylmuramate. N-Acetylmuramic acid 6-phosphate + H2O <=> N-Acetylmuramate + Orthophosphate (R11785, EC 3.1.3.105). Catalysed by N-acetyl-D-muramate 6-phosphate phosphatase: QR722_09045.
Step 3: N-Acetylmuramate => N-Acetylmuramic acid alpha-1-phosphate. N-Acetylmuramate + ATP <=> N-Acetylmuramic acid alpha-1-phosphate + ADP (R11024, EC 2.7.1.221). Catalysed by N-acetylmuramate 1-kinase: QR722_03915.
Step 4: N-Acetylmuramic acid alpha-1-phosphate => UDP-N-acetylmuramate. N-Acetylmuramic acid alpha-1-phosphate + UTP <=> UDP-N-acetylmuramate + Diphosphate (R11025, EC 2.7.7.99). Catalysed by N-acetyl-alpha-D-muramate 1-phosphate uridylyltransferase: QR722_03920.

## UDP-Glc biosynthesis, Glc => UDP-Glc (module M00549, complete in this genome)
Step 1: alpha-D-Glucose => alpha-D-Glucose 6-phosphate. ATP + alpha-D-Glucose <=> ADP + alpha-D-Glucose 6-phosphate (R01786, EC 2.7.1.2). Catalysed by glucokinase: QR722_08725.
Step 2: alpha-D-Glucose 6-phosphate <=> D-Glucose 1-phosphate. D-Glucose 1-phosphate <=> alpha-D-Glucose 6-phosphate (R00959, EC 5.4.2.2). Catalysed by phosphoglucomutase: pgm (QR722_12900).
Step 3: D-Glucose 1-phosphate <=> UDP-glucose. UTP + D-Glucose 1-phosphate <=> Diphosphate + UDP-glucose (R00289, EC 2.7.7.9). Catalysed by UTP--glucose-1-phosphate uridylyltransferase: galU (QR722_05065).

## UDP-Gal biosynthesis, Gal => UDP-Gal (module M00554, complete in this genome)
Step 1: alpha-D-Galactose => alpha-D-Galactose 1-phosphate. ATP + alpha-D-Galactose <=> ADP + alpha-D-Galactose 1-phosphate (R01092, EC 2.7.1.6). Catalysed by galactokinase: galK (QR722_03370).
Step 2: alpha-D-Galactose 1-phosphate <=> UDP-alpha-D-galactose. UDP-glucose + alpha-D-Galactose 1-phosphate <=> D-Glucose 1-phosphate + UDP-alpha-D-galactose (R00955, EC 2.7.7.12). Catalysed by UDPglucose--hexose-1-phosphate uridylyltransferase: QR722_03365.

## UDP-GlcA/GalA biosynthesis, UDP-Glc => UDP-GlcA => UDP-GalA (module M00999, complete in this genome)
Step 1: UDP-glucose => UDP-glucuronate. UDP-glucose + H2O + 2 NAD+ <=> UDP-glucuronate + 2 NADH + 2 H+ (R00286, EC 1.1.1.22). Catalysed by UDPglucose 6-dehydrogenase: QR722_05060.
Step 2: UDP-glucuronate <=> UDP-D-galacturonate (R01385, EC 5.1.3.6). Catalysed by UDP-glucuronate 4-epimerase: QR722_14050.

## GDP-Man biosynthesis, Man => GDP-Man (module M01015, partly present)
Step 1: D-Mannose => D-Mannose 6-phosphate. Reaction R01326. No gene is listed for this step.
Step 2: D-Mannose 6-phosphate <=> D-Mannose 1-phosphate (R01818, EC 5.4.2.8). Catalysed by phosphomannomutase: QR722_08020.
Step 3: D-Mannose 1-phosphate <=> GDP-mannose. GTP + D-Mannose 1-phosphate <=> Diphosphate + GDP-mannose (R00885, EC 2.7.7.13). Catalysed by mannose-1-phosphate guanylyltransferase: QR722_06040; mannose-1-phosphate guanylyltransferase: QR722_08015.

## Further reactions
- UDP-glucose <=> UDP-alpha-D-galactose (R00291, EC 5.1.3.2). Catalysed by UDP-glucose 4-epimerase: galE (QR722_03360), QR722_04405, galE (QR722_04975).
- UDP-N-acetyl-alpha-D-glucosamine <=> UDP-N-acetyl-D-galactosamine (R00418, EC 5.1.3.7). Catalysed by UDP-N-acetylglucosamine/UDP-N-acetyl-alpha-D-glucosaminouronate 4-epimerase: QR722_05005.
- UDP-N-acetyl-alpha-D-glucosamine <=> UDP-N-acetyl-D-mannosamine (R00420, EC 5.1.3.14). Catalysed by UDP-N-acetylglucosamine 2-epimerase (non-hydrolysing): wecB (QR722_14120).
- N-Acetyl-D-glucosamine => N-Acetyl-D-glucosamine 6-phosphate. Protein N(pi)-phospho-L-histidine + N-Acetyl-D-glucosamine <=> Protein histidine + N-Acetyl-D-glucosamine 6-phosphate (R05199, EC 2.7.1.193). Catalysed by sugar PTS system EIIA component: QR722_11470.
- N-Acetyl-D-glucosamine => N-Acetyl-alpha-D-glucosamine 1-phosphate. N-Acetyl-D-glucosamine + ATP <=> N-Acetyl-alpha-D-glucosamine 1-phosphate + ADP (R08968, EC 2.7.1.162, 2.7.1.-). Catalysed by N-acetylmuramate 1-kinase: QR722_03915.
- Chitobiose => N-Acetyl-D-glucosamine. Chitobiose + H2O <=> 2 N-Acetyl-D-glucosamine (R00022, EC 3.2.1.52). Catalysed by beta-N-acetylhexosaminidase: nagZ (QR722_11270).
- N-Acetylmuramate => N-Acetylmuramic acid 6-phosphate. N-Acetylmuramate + Protein N(pi)-phospho-L-histidine <=> N-Acetylmuramic acid 6-phosphate + Protein histidine (R08559, EC 2.7.1.192). Catalysed by sugar PTS system EIIA component: QR722_11470.
- alpha-D-Glucose 6-phosphate <=> beta-D-Fructose 6-phosphate (R02740, EC 5.3.1.9). Catalysed by glucose-6-phosphate isomerase: pgi (QR722_15205).
- alpha-D-Glucose 6-phosphate <=> D-Fructose 6-phosphate (R13199, EC 5.3.1.9). Catalysed by glucose-6-phosphate isomerase: pgi.
- D-Glucose 1-phosphate <=> ADP-glucose. ATP + D-Glucose 1-phosphate <=> Diphosphate + ADP-glucose (R00948, EC 2.7.7.27). Catalysed by glucose-1-phosphate adenylyltransferase: glgC (QR722_07060), glgC (QR722_11140).
- 1,4-beta-D-Xylan => D-Xylose. D-Xylose + 1,4-beta-D-Xylan <=> 1,4-beta-D-Xylan + H2O (R01433, EC 3.2.1.37). Catalysed by xylan 1,4-beta-xylosidase: QR722_00430.
- D-Fructose => D-Fructose 6-phosphate. ATP + D-Fructose <=> ADP + D-Fructose 6-phosphate (R00760, EC 2.7.1.4). Catalysed by fructokinase: QR722_01930.
- D-Glucose => alpha-D-Glucose 6-phosphate. Protein N(pi)-phospho-L-histidine + D-Glucose <=> Protein histidine + alpha-D-Glucose 6-phosphate (R02738, EC 2.7.1.199). Catalysed by sugar PTS system EIIA component: QR722_11470.

## Other genes on the map
- wecC (QR722_14115): UDP-N-acetyl-D-mannosamine dehydrogenase [K02472; EC 1.1.1.336]
- tviB (QR722_05000): Vi polysaccharide biosynthesis UDP-N-acetylglucosamine C-6 dehydrogenase TviB [K02474; EC 1.1.1.136, 1.1.1.-]
- tviB (QR722_14055): Vi polysaccharide biosynthesis UDP-N-acetylglucosamine C-6 dehydrogenase TviB [K02474; EC 1.1.1.136, 1.1.1.-]
- pseB (QR722_05880): UDP-N-acetylglucosamine 4,6-dehydratase (inverting) [K15894; EC 4.2.1.115]
- pseF (QR722_05890): pseudaminic acid cytidylyltransferase [K15899; EC 2.7.7.81]

## Modules complete in this genome
- UDP-Glc biosynthesis, Glc => UDP-Glc (M00549)
- UDP-Gal biosynthesis, Gal => UDP-Gal (M00554)
- UDP-GlcNAc biosynthesis, prokaryotes, Fru-6P => UDP-GlcNAc (M00909)
- UDP-MurNAc biosynthesis, Fru-6P => UDP-MurNAc (M00995)
- UDP-GlcA/GalA biosynthesis, UDP-Glc => UDP-GlcA => UDP-GalA (M00999)
- UDP-MurNAc biosynthesis, anhMurNAc => UDP-MurNAc (M00996)
